One subsystem of EMBL GEMs Bacillus beveridgei MLTeJB, a genome-scale metabolic model of Bacillus beveridgei MLTeJB: 10 reactions and 8 genes.
The model file names no subsystems; reactions are grouped by the subsystem or pathway that their identifiers have in BiGG, VMH, KEGG or MetaCyc, so a group may be only a fragment of its pathway.

1. Acyl Carrier Protein Synthase, EC 3.6.1.-
   CoA + H2O → 2 H+ + Pantetheine 4'-phosphate + Adenosine 3',5'-bisphosphate  (cytosol)
   Genes: WP_069364596.1

2. Futalosine synthase
   Chorismate + H+ + IMP + Phosphoenolpyruvate → CO2 + 2 Phosphate + Pyruvate + Futalosine  (cytosol)
   Genes: WP_069364848.1

3. Futalosine hydrolase, EC 3.2.2.26
   H2O + Futalosine → Hypoxanthine + De-hypoxanthine futalosine  (cytosol)

4. Dehypoxanthinylfutalosine cyclase
   2 S-Adenosyl-L-methionine + 2 Flavodoxin reduced + De-hypoxanthine futalosine → 2 5'-Deoxyadenosine + 2 Flavodoxin semi oxidized + 2 L-Methionine + Cyclic de-hypoxanthine futalosine  (cytosol)
   Genes: WP_069364158.1 or WP_069364383.1

5. 1,4-dihydroxy-6-naphthoate synthase
   Cyclic de-hypoxanthine futalosine → 1,4-Dihydroxy-2-naphthoate + D-Glyceraldehyde  (cytosol)
   Genes: WP_069366093.1

6. Hydroxymethylpyrimidine kinase (CTP)
   4-Amino-5-hydroxymethyl-2-methylpyrimidine + CTP → 4-Amino-2-methyl-5-phosphomethylpyrimidine + CDP + H+  (cytosol)
   Genes: WP_069364312.1

7. Hydroxymethylpyrimidine kinase (UTP)
   4-Amino-5-hydroxymethyl-2-methylpyrimidine + UTP → 4-Amino-2-methyl-5-phosphomethylpyrimidine + H+ + UDP  (cytosol)
   Genes: WP_069364312.1

8. Hydroxymethylpyrimidine kinase (GTP)
   4-Amino-5-hydroxymethyl-2-methylpyrimidine + GTP → 4-Amino-2-methyl-5-phosphomethylpyrimidine + GDP + H+  (cytosol)
   Genes: WP_069364312.1

9. Phosphopantothenate-cysteine ligase, EC 6.3.2.5
   D-4'-Phosphopantothenate + CTP + L-Cysteine → N-((R)-4-Phosphopantothenoyl)-L-cysteine + CDP + H+ + Phosphate  (cytosol)
   Genes: WP_069365245.1

10. Protoporphyrinogen oxidase (anaerobic, menaquinone)
   3 Menaquinone 8 + Protoporphyrinogen IX → 3 Menaquinol 8 + Protoporphyrin  (cytosol)
   Genes: WP_069365041.1

Subsystem: Vitamins and Cofactor Biosynthesis